Chlorophyll biosynthesis in Coptis chinensis

Class: Porphyrin-containing compound metabolism. Proteins placed by automatic annotation (unreviewed entries).

Member: protochlorophyllide reductase (EC 1.3.1.33). Genes: IFM89_035927 (A0A835H035), IFM89_009485 (A0A835M2J2)
  chlorophyllide a + NADP(+) = protochlorophyllide a + NADPH + H(+) [RHEA:11132]
Member: magnesium chelatase (EC 6.6.1.1). Genes: IFM89_019514 (A0A835I670)
  protoporphyrin IX + Mg(2+) + ATP + H2O = Mg-protoporphyrin IX + ADP + phosphate + 3 H(+) [RHEA:13961]
Member: glutamate-1-semialdehyde 2,1-aminomutase (EC 5.4.3.8). Genes: IFM89_014326 (A0A835LRA0)
  (S)-4-amino-5-oxopentanoate = 5-aminolevulinate [RHEA:14265]
Member: 3,8-divinyl protochlorophyllide a 8-vinyl-reductase (NADPH) (EC 1.3.1.75). Genes: IFM89_016984 (A0A835LUH6)
  protochlorophyllide a + NADP(+) = 3,8-divinyl protochlorophyllide a + NADPH + H(+) [RHEA:48884]
Other members. Genes: IFM89_020714 (A0A835H5D7), IFM89_037613 (A0A835H9E6), IFM89_007505 (A0A835HD76), IFM89_037612 (A0A835HE29)
